Protein export - Drosophila sechellia
KEGG pathway dse03060
Organism: Drosophila sechellia (Eukaryotes > Animals > Insects > Diptera)
Projected from a reference pathway through KEGG orthologs, so not all of it need apply to this organism.
Class: Genetic Information Processing > Folding, sorting and degradation

The protein export is the active transport of proteins from the cytoplasm to the exterior of the cell, or to the periplasmic compartment in Gram-negative bacteria. The sec dependent pathway is the general protein export system that transports newly synthesized proteins into or across the cell membrane. The translocation channel is formed from a conserved trimeric membrane protein complex, called the Sec61/SecY complex. The twin-arginine translocation (Tat) pathway is another protein transport system that transports folded proteins in bacteria, archaea, and chloroplasts. Many Tat systems comprise three functionally different membrane proteins, TatA, TatB, and TatC, but TatA and TatE seem to have overlapping functions, with TatA having by far the more important role.

## Genes
- OXA1L (6605188): mitochondrial inner membrane protein OXA1L [K03217]
- Srp54k (6610862): signal recognition particle 54 kDa protein [K03106; EC 3.6.5.4]
- Sec61alpha (6613632): protein transport protein Sec61 subunit alpha [K10956]
- Sec61beta (6609169): protein transport protein Sec61 subunit beta [K09481]
- 6608773: protein transport protein Sec61 gamma-1 subunit [K07342]
- Sec61gamma (6615029): protein transport protein Sec61 gamma-2 subunit [K07342]
- Trp1 (6621600): translocation protein SEC62 isoform X1 [K12275]
- Sec63 (6611135): translocation protein SEC63 homolog [K09540]
- Hsc70-3 (6619913): endoplasmic reticulum chaperone BiP [K09490; EC 5.6.1.10]
- Srp9 (6604791): signal recognition particle 9 kDa protein [K03109]
- Srp14 (6619250): signal recognition particle 14 kDa protein [K03104]
- Srp72 (6619246): signal recognition particle subunit SRP72 [K03108]
- Srp68 (6604965): signal recognition particle subunit SRP68 [K03107]
- Srp19 (6611129): signal recognition particle 19 kDa protein [K03105]
- SrpRalpha (6617628): signal recognition particle receptor subunit alpha homolog [K13431]
- SrpRbeta (6604923): signal recognition particle receptor subunit beta [K12272]
- 6608017: ATPase ASNA1 homolog isoform X1 [K01551; EC 7.3.2.7, 7.3.-.-]
- 6613822: Golgi to ER traffic protein 4 homolog [K23387]
- 6616655: ubiquitin-like protein 4A [K23388]
- 6611162: large proline-rich protein BAG6 isoform X5 [K23390]
- Sgt (6614486): small glutamine-rich tetratricopeptide repeat-containing protein beta [K16365]
- 6604924: tail-anchored protein insertion receptor WRB [K22384]
- 6609354: transmembrane protein 208 [K27164]
- Spase12 (6612694): signal peptidase complex subunit 1 [K12946; EC 3.4.-.-]
- Spase25 (6619869): signal peptidase complex subunit 2 [K12947; EC 3.4.-.-]
- Spase22-23 (6607709): signal peptidase complex subunit 3 [K12948; EC 3.4.-.-]
- twr (6614141): signal peptidase complex catalytic subunit SEC11A [K13280; EC 3.4.21.89]
- 6619953: mitochondrial inner membrane protease subunit 1 [K09647; EC 3.4.21.-]
- 6610106: mitochondrial inner membrane protease subunit 2 [K09648; EC 3.4.21.-]
